2-deoxy-D-ribose 1-phosphate degradation in Salmonella enterica subsp. arizonae

Class: Carbohydrate degradation. Proteins placed by automatic annotation (unreviewed entries).

Sub-pathway: D-glyceraldehyde 3-phosphate and acetaldehyde from 2-deoxy-alpha-D-ribose 1-phosphate
Step 2 of 2: deoxyribose-phosphate aldolase (EC 4.1.2.4). Genes: deoC (NCTC7307_04846, A0A2X4TKJ8)
  2-deoxy-D-ribose 5-phosphate = D-glyceraldehyde 3-phosphate + acetaldehyde [RHEA:12821]
